Selenocysteinyl-tRNA(Sec) biosynthesis in Novosphingobium hassiacum

Class: Aminoacyl-tRNA biosynthesis. Proteins placed by automatic annotation (unreviewed entries).

Sub-pathway: L-seryl-tRNA(Sec) from L-serine and tRNA(Sec)
Step 1 of 1: serine--tRNA ligase (EC 6.1.1.11). Genes: serS (GGQ88_000489, A0A7W6EUZ7)
  tRNA(Sec) + L-serine + ATP = L-seryl-tRNA(Sec) + AMP + diphosphate + H(+) [RHEA:42580]
  tRNA(Ser) + L-serine + ATP = L-seryl-tRNA(Ser) + AMP + diphosphate + H(+) [RHEA:12292]
